One subsystem of EMBL GEMs Halobacillus karajensis DSM 14948, a genome-scale metabolic model of Halobacillus karajensis DSM 14948: 5 reactions and 5 genes.
The model file names no subsystems; reactions are grouped by the subsystem or pathway that their identifiers have in BiGG, VMH, KEGG or MetaCyc, so a group may be only a fragment of its pathway.

- O2 + Catechol → 2-Hydroxymuconate semialdehyde in the cytosol. Catechol 2 3 dioxygenase (EC 1.13.11.2), encoded by WP_083391567.1.
- H2O + NAD+ + 2-Hydroxymuconate semialdehyde → 3 H+ + NADH + 2-Hydroxymuconate in the cytosol. 2 Hydroxymuconate semialdehyde (EC 1.2.1.85), encoded by WP_074735843.1.
- 2-Hydroxymuconate ⇌ 4-oxalocrotonate in the cytosol. 4 oxalocrotonate tautomerase (EC 5.3.2.6), encoded by WP_074735849.1.
- H+ + 4-oxalocrotonate → CO2 + 2-Oxopent-4-enoate in the cytosol. 4 oxalocrotonate decarboxylase, encoded by WP_035507526.1.
- H2O + 2-Hydroxymuconate semialdehyde → Formate + 2 H+ + 2-Oxopent-4-enoate in the cytosol. 2 hydroxymuconic semi aldehyde (EC 3.7.1.9), encoded by WP_074735153.1.

Subsystem: Aromatic Compounds Degradation, Toluene Pathway